EMBL GEMs Marinobacter antarcticus CGMCC 1 10835: Pyruvate metabolism
Organism: Marinobacter antarcticus CGMCC 1 10835
12 reactions and 13 genes.
The model file names no subsystems; reactions are grouped by the subsystem or pathway that their identifiers have in BiGG, VMH, KEGG or MetaCyc, so a group may be only a fragment of its pathway.

- Acetate + ATP ⇌ Acetyl phosphate + ADP in the cytosol. Acetate kinase (EC 2.7.2.15), encoded by WP_072798239.1 or WP_072799796.1.
- Acetyl-CoA + Phosphate ⇌ Acetyl phosphate + CoA in the cytosol. Phosphotransacetylase (EC 2.3.1.8), encoded by WP_072798238.1.
- Acetate + ATP + CoA → Acetyl-CoA + AMP + Diphosphate in the cytosol. Acetyl-CoA synthetase (EC 6.2.1.1), encoded by WP_072795201.1 or WP_072799082.1.
- Acetol + H+ + NADPH → (S)-Propane-1,2-diol + NADP+ in the cytosol. Aldose reductase (acetol), no gene assigned.
- FAD + L-Malate → FADH2 + Oxaloacetate in the cytosol. (S)-Malate:(acceptor) oxidoreductase (EC 1.1.5.4), encoded by WP_072796095.1.
- H+ + Oxaloacetate → CO2 + Pyruvate in the cytosol. Oxaloacetate decarboxylase (EC 4.1.1.3), encoded by WP_072796659.1 or WP_072796939.1.
- D-Lactate + NAD+ ⇌ H+ + NADH + Pyruvate in the cytosol. D-lactate dehydrogenase (EC 1.1.1.28), encoded by WP_072798563.1.
- H+ + Pyruvate → Acetaldehyde + CO2 in the cytosol. Pyruvate decarboxylase (EC 4.1.1.1), encoded by WP_072797082.1.
- Acetaldehyde + H+ + NADH → Ethanol + NAD+ in the cytosol. Alcohol dehydrogenase  reverse rxn  acetaldehyde   ethanol (EC 1.1.1.71), encoded by WP_072797337.1 or WP_072798059.1.
- Ethanol + NAD+ ⇌ Acetaldehyde + H+ + NADH in the cytosol. Alcohol dehydrogenase (ethanol) (EC 1.1.1.71), encoded by WP_072795051.1 or WP_072797337.1 or WP_072798059.1.
- L-Lactate ⇌ D-Lactate in the cytosol. Lactate racemase (EC 5.1.2.1), no gene assigned.
- Reduced glutathione + D-Lactaldehyde + NAD+ ⇌ H+ + (R)-S-Lactoylglutathione + NADH in the cytosol. D-Lactaldehyde NAD+ oxidoreductase (glutathione-formylating), encoded by WP_072795051.1.

Genes: WP_072798239.1, WP_072799796.1, WP_072795201.1, WP_072799082.1, WP_072797337.1, WP_072798059.1, WP_072795051.1, WP_072796095.1, WP_072798563.1, WP_072796659.1, WP_072796939.1, WP_072798238.1, WP_072797082.1